guanosine deoxyribonucleotides de novo biosynthesis I

Organism: Zea mays
Source: CornCyc table of 20230103 (computationally predicted pathway/genome database)

Steps:
1. GDP + a reduced thioredoxin => dGDP + an oxidized thioredoxin + H2O (EC 1.17.4.1; GDPREDUCT-RXN)
   no enzyme is linked to this step in the database
2. ATP + dGDP => ADP + dGTP (EC 2.7.4.6; DGDPKIN-RXN)
   enzyme: nucleoside-diphosphate kinase, encoded by Zm00001eb410190, Zm00001eb345550, Zm00001eb321790, Zm00001eb297860, Zm00001eb182590, Zm00001eb091050, Zm00001eb081910, Zm00001eb023820

Genes (8): Zm00001eb410190, Zm00001eb345550, Zm00001eb321790, Zm00001eb297860, Zm00001eb182590, Zm00001eb091050, Zm00001eb081910, Zm00001eb023820

Identifier: PWY-7226
Pathway class: Guanosine Deoxyribonucleotide De Novo Biosynthesis
Part of: superpathway of purine nucleotides de novo biosynthesis I; superpathway of guanosine nucleotides de novo biosynthesis I
Linked pathways: GDP -> guanosine ribonucleotides de novo biosynthesis
Evidence in the reference record: experimental

Summary (from the reference record of this pathway):
Once the ribonucleoside GDP is formed (see guanosine ribonucleotides de novo biosynthesis), it can be reduced to the deoxy form dGDP by the enzyme ribonucleoside diphosphate reductase. This enzyme can only accept ribonucleoside diphosphates, and are inacative with the mono- or triphosphate forms. dGDP is phosphorylated to the DNA precursor dGTP by the broad-substrate range nucleoside diphosphate kinase. This pathway is universal, and is found in archaea, bacteria, plants, fungi and animals.
